One subsystem of EMBL GEMs Corynebacterium fournierii Marseille P2948, a genome-scale metabolic model of Corynebacterium fournierii Marseille P2948: 4 reactions and 2 genes.
The model file names no subsystems; reactions are grouped by the subsystem or pathway that their identifiers have in BiGG, VMH, KEGG or MetaCyc, so a group may be only a fragment of its pathway.

1. 4 hydroxyphenylacetate 3 monooxygenase FADH2, EC 1.14.14.9
   FADH2 + O2 + 4-Hydroxyphenylacetate => FAD + H2O + 3-4-Dihydroxyphenylacetate  (cytosol)
   Genes: WP_085956798.1

2. 3 4 dihydroxyphenylacetate 2 3 dioxygenase, EC 1.13.11.15
   O2 + 3-4-Dihydroxyphenylacetate => H+ + 2-Hydroxy-5-carboxymethylmuconate-Semialdehyde  (cytosol)

3. 4 carboxy 2 hydroxymuconate 6 semialdehyde dehydrogenase, EC 1.2.1.60
   H2O + NAD+ + 2-Hydroxy-5-carboxymethylmuconate-Semialdehyde => 2 H+ + NADH + 5-Carboxymethyl-2-hydroxymuconate  (cytosol)

4. 5 carboxy 2 oxohept 3 enedioate decarboxylation
   H+ + 5-Carboxy-2-oxohept-3-enedioate => CO2 + 2-Hydroxyhepta-2-4-dienedioate  (cytosol)
   Genes: WP_085957433.1

Subsystem: 4 hydroxyphenylacetate catabolism